# Protein biosynthesis > translation elongation > eEF2 mRNA-translocation factor activity > regulatory eEF2 diphthamide-modification > diphthamide biosynthesis chaperone (DPH3)

Organism: Chenopodium quinoa
Source: MapMan bin assignment (PLAZA 5.0)

Genes assigned to this bin (4):
- AUR62036350
- LOC110698930 (uncharacterized LOC110698930)
- LOC110704998 (uncharacterized LOC110704998)
- LOC110733837 (uncharacterized LOC110733837)

Identifier: 17.5.2.2.3
Parent bin: Protein biosynthesis > translation elongation > eEF2 mRNA-translocation factor activity > regulatory eEF2 diphthamide-modification
